Purine nucleoside salvage in Pricia antarctica

Class: Purine metabolism. Proteins placed by automatic annotation (unreviewed entries).

Other members. Genes: SAMN05421636_101100 (A0A1G6VYS3)
